Organism: Theileria orientalis strain Shintoku. Proteins placed by automatic annotation (unreviewed entries).

Other members. Genes: TOT_010000496 (J4C2P1)

Pathway: 1-deoxy-D-xylulose 5-phosphate biosynthesis (metabolic intermediate biosynthesis) in Theileria orientalis strain Shintoku.
